# Enzyme classification > EC_4 lyases > EC_4.2 carbon-oxygen lyase

Organism: Micromonas commoda
Source: MapMan bin assignment (PLAZA 5.0)

Genes assigned to this bin (4):
MCO04G243, MCO06G150, MCO08G254, MCO14G394

Identifier: 50.4.2
Parent bin: Enzyme classification > EC_4 lyases
